A KEGG organism pathway
Organism: Ligilactobacillus murinus (Prokaryotes > Bacteria > Bacilli > Ligilactobacillus)
Projected from a reference pathway through KEGG orthologs, so not all of it need apply to this organism.
Only part of this genome's gene assignments is listed here.

## Reactions
  Apo-[acyl-carrier protein] => Acyl-carrier protein. CoA + Apo-[acyl-carrier protein] <=> Adenosine 3',5'-bisphosphate + Acyl-carrier protein (R01625, EC 2.7.8.7). Catalysed by holo-[acyl-carrier protein] synthase: acpS (CPS94_00490).

This pathway is Mycolic acid biosynthesis - Ligilactobacillus murinus.
KEGG pathway lmur00074
Class: Metabolism > Lipid metabolism
